Pathway: Selenocompound metabolism - Anoxybacillus ayderensis
KEGG pathway aayd00450
Organism: Anoxybacillus ayderensis (Prokaryotes > Bacteria > Bacilli > Anoxybacillus)
Genes are placed on KEGG's reference pathway by orthology. The organism may not use every step.
Only part of this genome's gene assignments is listed here.
Class: Metabolism > Metabolism of other amino acids

Reactions
  L-Selenocysteine => L-Alanine + Hydrogen selenide. L-Selenocysteine + Reduced acceptor <=> Hydrogen selenide + L-Alanine + Acceptor (R03599, EC 4.4.1.16). Catalysed by cysteine desulfurase / selenocysteine lyase: B379_08910.
  Selenate => Adenylyl selenate. ATP + Selenate <=> Diphosphate + Adenylyl selenate (R04929, EC 2.7.7.4). Catalysed by sulfate adenylyltransferase: sat (B379_04885).
  L-Selenocysteine => L-Selenocystathionine. O-Phosphorylhomoserine + L-Selenocysteine <=> L-Selenocystathionine + Orthophosphate (R04944, EC 2.5.1.48). Catalysed by cystathionine gamma-synthase: B379_02810.
  L-Selenocystathionine => Selenohomocysteine. L-Selenocystathionine + H2O <=> Selenohomocysteine + Ammonia + Pyruvate (R04941, EC 4.4.1.13). Catalysed by cysteine-S-conjugate beta-lyase: B379_02805.
  Selenohomocysteine => L-Selenomethionine. Selenohomocysteine + 5-Methyltetrahydropteroyltri-L-glutamate <=> L-Selenomethionine + Tetrahydropteroyltri-L-glutamate (R09365, EC 2.1.1.13, 2.1.1.14). Catalysed by 5-methyltetrahydrofolate--homocysteine methyltransferase: metH (B379_03300); 5-methyltetrahydropteroyltriglutamate--homocysteine methyltransferase: metE (B379_05925); methionine synthase / methylenetetrahydrofolate reductase (NADH): B379_03295.
  L-Selenomethionine => Selenomethionyl-tRNA(Met). ATP + L-Selenomethionine + tRNA(Met) <=> AMP + Diphosphate + Selenomethionyl-tRNA(Met) (R04773, EC 6.1.1.10). Catalysed by methionyl-tRNA synthetase: B379_06680.
  L-Selenocysteine => L-Selenocystathionine. O-Succinyl-L-homoserine + L-Selenocysteine <=> L-Selenocystathionine + Succinate (R04946, EC 2.5.1.48). Catalysed by cystathionine gamma-synthase: B379_02810.
  Selenite => Hydrogen selenide. Hydrogen selenide + 3 NADP+ + 3 H2O <=> Selenite + 3 NADPH + 5 H+ (R03596, EC 1.8.1.9). Catalysed by thioredoxin reductase (NADPH): trxB (B379_08630).
  Methylselenic acid => Methaneselenol. 2 NADPH + 2 H+ + Methylselenic acid <=> 2 NADP+ + 2 H2O + Methaneselenol (R09372, EC 1.8.1.9). Catalysed by thioredoxin reductase (NADPH): trxB.
